Fatty acid beta-oxidation in Brucella daejeonensis

Class: Lipid metabolism. Proteins placed by automatic annotation (unreviewed entries).

Member: 3-hydroxyacyl-CoA dehydrogenase (EC 1.1.1.35). Genes: FHS76_000609 (A0A7W9AUI3), FHS76_003188 (A0A7W9EMB9)
  a (3S)-3-hydroxyacyl-CoA + NAD(+) = a 3-oxoacyl-CoA + NADH + H(+) [RHEA:22432]
